(R)-pantothenate biosynthesis in Posidoniimonas corsicana

Class: Cofactor biosynthesis. Proteins placed by automatic annotation (unreviewed entries).

Sub-pathway: (R)-pantoate from 3-methyl-2-oxobutanoate
Step 1 of 2: 3-methyl-2-oxobutanoate hydroxymethyltransferase (EC 2.1.2.11). Genes: panB (KOR34_39760, A0A5C5V0P0)
  (6R)-5,10-methylene-5,6,7,8-tetrahydrofolate + 3-methyl-2-oxobutanoate + H2O = 2-dehydropantoate + (6S)-5,6,7,8-tetrahydrofolate [RHEA:11824]

Sub-pathway: (R)-pantothenate from (R)-pantoate and beta-alanine
Step 1 of 1: pantoate--beta-alanine ligase (AMP-forming) (EC 6.3.2.1). Genes: panC (KOR34_42470, A0A5C5V1K3)
  (R)-pantoate + beta-alanine + ATP = (R)-pantothenate + AMP + diphosphate + H(+) [RHEA:10912]
